Organism: Aureobasidium subglaciale EXF-2481. Proteins placed by automatic annotation (unreviewed entries).

Sub-pathway: 4-aminobenzoate from chorismate
Step 1 of 2: aminodeoxychorismate synthase (EC 2.6.1.85). Genes: AUEXF2481DRAFT_36257 (A0A074YM93)
  chorismate + L-glutamine = 4-amino-4-deoxychorismate + L-glutamate [RHEA:11672]

Sub-pathway: 7,8-dihydrofolate from 2-amino-4-hydroxy-6-hydroxymethyl-7,8-dihydropteridine diphosphate and 4-aminobenzoate
Step 1 of 2: dihydropteroate synthase (EC 2.5.1.15); 2-amino-4-hydroxy-6-hydroxymethyldihydropteridine diphosphokinase (EC 2.7.6.3); dihydroneopterin aldolase (EC 4.1.2.25). Genes: AUEXF2481DRAFT_46760 (A0A074YE50)
  (7,8-dihydropterin-6-yl)methyl diphosphate + 4-aminobenzoate = 7,8-dihydropteroate + diphosphate [RHEA:19949]
  6-hydroxymethyl-7,8-dihydropterin + ATP = (7,8-dihydropterin-6-yl)methyl diphosphate + AMP + H(+) [RHEA:11412]
  7,8-dihydroneopterin = 6-hydroxymethyl-7,8-dihydropterin + glycolaldehyde [RHEA:10540]

Not placed at a step:
Other members. Genes: AUEXF2481DRAFT_27898 (A0A074YGB0)

Pathway: tetrahydrofolate biosynthesis (cofactor biosynthesis) in Aureobasidium subglaciale EXF-2481.
